Organism: Zea mays CML228
Source: MaizeGDB_E2P2_CML228 E2P2 pathway table (computationally predicted pathway/genome database)

Steps:
1. UDP-β-L-rhamnose + pelargonidin-3-O-β-D-glucoside => pelargonidin-3-O-rutinoside + UDP + H+ (EC 2.4.1.-)
   no enzyme is linked to this step in the database
2. UDP-α-D-glucose + pelargonidin-3-O-rutinoside => pelargonidin-3-O-rutinoside-5-O-β-D-glucoside + UDP + H+ (EC 2.4.1.116)
   enzyme: cyanidin 3-O-rutinoside 5-O-glucosyltransferase, encoded by Zm00022ab164830, Zm00022ab199300
3. pelargonidin-3-O-β-D-glucoside + UDP-α-D-glucose => pelargonidin-3,5-di-O-β-D-glucoside + UDP (EC 2.4.1)
   no enzyme is linked to this step in the database
4. pelargonidin-3-O-β-D-glucoside + malonyl-CoA => pelargonidin-3-O-(6-O-malonyl-β-D-glucoside) + coenzyme A (EC 2.3.1.171)
   no enzyme is linked to this step in the database
5. pelargonidin-3-O-β-D-glucoside + (E)-caffeoyl-CoA => pelargonidin 3-O-β-D-caffeoylglucoside + pelargonidin 3-O-β-D-caffeoylglucoside + coenzyme A (EC 2.3.1)
   no enzyme is linked to this step in the database
6. (E)-4-coumaroyl-CoA + pelargonidin-3-O-β-D-glucoside => pelargonidin 3-O-β-D-p-coumaroylglucoside + coenzyme A (EC 2.3.1.-)
   no enzyme is linked to this step in the database

Genes (2): Zm00022ab164830, Zm00022ab199300

This is the pathway pelargonidin conjugates biosynthesis

Identifier: PWY-5139
Pathway class: Anthocyanin Biosynthesis
Linked pathways: pelargonidin-3,5-di-O-β-D-glucoside -> salvianin biosynthesis
Expected taxonomic range: Magnoliopsida
Expected taxonomic range: Magnoliopsida
References: PMID 10066805, 10845463, 12481098, 11905966, 751641, 680134

Summary (from the reference record of this pathway):
General background: Anthocyanins are produced in two distinguished sets of reactions, the first one (early-stage) leading to the first stable anthocyanidin, i.e. anthocyanidin-3-O-glucosides (anthocyanin biosynthesis) and the second one (late-stage) comprising further modification of those compounds such as glycosylation, acylation and methylation (this pathway). These late-stage reactions are concerned with fine adjustment for a variety of floral color which is diverse and less understood than the steps involved in the early-stage reactions [PMID 10066805] [PMID 10845463]. The decoration of pelargonidin (this pathway) is typical for a variety of plants such as Perilla frutescens, Verbena hybrida, Silene dioica [PMID 10066805] and Dahlia variabilis [PMID 12481098]. Many of the above mentioned plants are characterized by anthocyanins that are intermediately 5-O-glucosylated. About the pathway: All the modifications of the anthocyanidin-3-O-glucosides contribute to the stability of the anthocyanins and/or the refinement of the colors which appear in flowers and fruits. The 5-O-glucosylation of anthocyanidin-3-O-glucosides, catalyzed by the anthocyanin 5-O-glucosyltransferase (5-GT) does not significantly change the color of anthocyanins but is important for further modification of anthocyanin molecules [PMID 11905966] [PMID 10066805]. It has been discussed that these modifications increase the stability and color variation towards purple hues by inter- and intramolecular stacking of the anthocyanins with polyphenols. A significant contribution to intensification of color and color shift towards blue is accomplished by aromatic acylation with hydroxycinnamic acids of the anthocyanin molecules due to a bathochromic shift. The enzyme catalyzing this step, anthocyanin 3-O-glucoside-6"-O-acyltransferase has been characterized in Perilla frutescens [PMID 10845463]. The exact metabolic succession of aromatic acylation (C-ring 3-position, A-ring 5-position) of the anthocyanin glucosides (mono-, diglucoside) is not known and may depend on the species involved (compare salvianin biosynthesis and gentiodelphin biosynthesis). The other type of acylation that commonly contributes to furnish anthocyanins and many other secondary metabolites, i.e. aliphatic acylation, such as malonylation is thought to enhance pigment solubility in water, protect the anthocyanins from enzymatic degradation and facilitates the uptake of anthocyanins into vacuoles. The malonylation of anthocyanins, for instance catalyzed by the anthocyanidin 3-O-glucoside-6"-O-malonyltransferase [PMID 12481098] generally occurs under strict regiocontrol during the late stage of their biosynthesis. Other modifications of the anthocyanins involve further glycosylations catalyzed by anthocyanidin 3-O-glucoside-6"-O-rhamnosyltransferase and anthocyanidin 3-O-rutinoside-5-O-glucosyltransferase [PMID 751641]. Rhamnosylation appears to be a frequent step altering the structure of compounds and the nucleoside has been shown to be produced in plants, e.g. in red campion [PMID 680134].
